Chloroalkane and chloroalkene degradation - Cobetia marina
KEGG pathway cmai00625
Organism: Cobetia marina (Prokaryotes > Bacteria > other Gammaproteobacteria > Cobetia)
Genes are placed on KEGG's reference pathway by orthology. The organism may not use every step.
Class: Metabolism > Xenobiotics biodegradation and metabolism

## Reactions
Formaldehyde => Formate. Formaldehyde + NAD+ + H2O <=> Formate + NADH + H+ (R00604, EC 1.2.1.46). Catalysed by glutathione-independent formaldehyde dehydrogenase: BFX80_05030.
Chloroacetaldehyde => Chloroacetic acid. Chloroacetaldehyde + NAD+ + H2O <=> Chloroacetic acid + NADH + H+ (R05286, EC 1.2.1.3). Catalysed by aldehyde dehydrogenase (NAD+): BFX80_09920, BFX80_10625, BFX80_06960.
Chloroacetic acid => Glycolate. Chloroacetic acid + H2O <=> Glycolate + Hydrochloric acid (R05287, EC 3.8.1.2). Catalysed by 2-haloacid dehalogenase: BFX80_06205, BFX80_11730.
trans-3-Chloro-2-propene-1-ol => trans-3-Chloroallyl aldehyde. trans-3-Chloro-2-propene-1-ol + NAD+ <=> trans-3-Chloroallyl aldehyde + NADH + H+ (R05233, EC 1.1.1.1). Catalysed by S-(hydroxymethyl)glutathione dehydrogenase / alcohol dehydrogenase: BFX80_15050; alcohol dehydrogenase, propanol-preferring: BFX80_14705.
trans-3-Chloroallyl aldehyde => trans-3-Chloroacrylic acid. trans-3-Chloroallyl aldehyde + H2O <=> trans-3-Chloroacrylic acid + 2 H+ (R05237, EC 1.2.1.3). Catalysed by aldehyde dehydrogenase (NAD+): BFX80_09920, BFX80_10625, BFX80_06960.
cis-3-Chloro-2-propene-1-ol => cis-3-Chloroallyl aldehyde. cis-3-Chloro-2-propene-1-ol + NAD+ <=> cis-3-Chloroallyl aldehyde + NADH + H+ (R05234, EC 1.1.1.1). Catalysed by S-(hydroxymethyl)glutathione dehydrogenase / alcohol dehydrogenase: BFX80_15050; alcohol dehydrogenase, propanol-preferring: BFX80_14705.
cis-3-Chloroallyl aldehyde => cis-3-Chloroacrylic acid. cis-3-Chloroallyl aldehyde + H2O <=> cis-3-Chloroacrylic acid + 2 H+ (R05238, EC 1.2.1.3). Catalysed by aldehyde dehydrogenase (NAD+): BFX80_09920, BFX80_10625, BFX80_06960.
